Organism: Amborella trichopoda
Source: MapMan bin assignment (PLAZA 5.0)

Oxygen-dependent (1):
ATR0763G015

Oxygen-independent (1):
ATR0733G153

MapMan bin: Coenzyme metabolism > tetrapyrrol biosynthesis > protoporphyrin IX formation > coproporphyrinogen III oxidase activities
Identifier: 7.12.4.2
Parent bin: Coenzyme metabolism > tetrapyrrol biosynthesis > protoporphyrin IX formation
Child terms with annotated genes: Coenzyme metabolism > tetrapyrrol biosynthesis > protoporphyrin IX formation > coproporphyrinogen III oxidase activities > oxygen-dependent coproporphyrinogen III oxidase (HemF) (1); Coenzyme metabolism > tetrapyrrol biosynthesis > protoporphyrin IX formation > coproporphyrinogen III oxidase activities > oxygen-independent coproporphyrinogen III oxidase (HemN) (1)
